Urea degradation in Halopseudomonas salegens

Class: Nitrogen metabolism. Proteins placed by automatic annotation (unreviewed entries).

Sub-pathway: CO(2) and NH(3) from urea (urease route)
Step 1 of 1: urease (EC 3.5.1.5). Genes: ureC (SAMN05216210_1468, A0A1H2FD52), ureA (SAMN05216210_1470, A0A1H2FD91), ureB (SAMN05216210_1469, A0A1H2FDB0)
  urea + 2 H2O + H(+) = hydrogencarbonate + 2 NH4(+) [RHEA:20557]
